UDP-N-acetyl-alpha-D-glucosamine biosynthesis in Centipeda flueggei ATCC 43531

Class: Nucleotide-sugar biosynthesis. Proteins placed by automatic annotation (unreviewed entries).

Sub-pathway: UDP-N-acetyl-alpha-D-glucosamine from N-acetyl-alpha-D-glucosamine 1-phosphate
Step 1 of 1: UDP-N-acetylglucosamine diphosphorylase (EC 2.7.7.23); glucosamine-1-phosphate N-acetyltransferase (EC 2.3.1.157). Genes: glmU (HMPREF0908_0025, C4V0I1)
  N-acetyl-alpha-D-glucosamine 1-phosphate + UTP + H(+) = UDP-N-acetyl-alpha-D-glucosamine + diphosphate [RHEA:13509]
  alpha-D-glucosamine 1-phosphate + acetyl-CoA = N-acetyl-alpha-D-glucosamine 1-phosphate + CoA + H(+) [RHEA:13725]
